Organism: Rattus norvegicus
Source: TargetScanHuman 8.0
Method: default predictions from seed matches in 3' UTRs; a lower score predicts stronger repression; sites lie in this species' sequence aligned to the human 3' UTR, and genes are matched by the human symbol

Cumulative weighted context++ score -0.4 or lower (8):
- Armcx5 (armadillo repeat containing, X-linked 5)
- Bola3 (bolA family member 3)
- En1 (engrailed homeobox 1)
- Il10 (interleukin 10)
- Kctd19 (potassium channel tetramerization domain containing 19)
- Nppc (natriuretic peptide C)
- Ntf3 (neurotrophin 3)
- Vsnl1 (visinin-like 1)

Score from -0.4 to -0.2 (29):
- Tmsb10 (thymosin, beta 10)
- Pitx2 (paired-like homeodomain 2)
- Rab10 (RAB10, member RAS oncogene family)
- Rnf14 (ring finger protein 14)
- C19orf81
- Arl15 (ARF like GTPase 15)
- Fam222b (family with sequence similarity 222, member B)
- Inhba (inhibin subunit beta A)
- Adrb1 (adrenoceptor beta 1)
- Srsf7 (serine and arginine rich splicing factor 7)
- Psme3 (proteasome activator subunit 3)
- Tmem108 (transmembrane protein 108)
- Helz2 (helicase with zinc finger 2)
- Fgf18 (fibroblast growth factor 18)
- Gadd45a (growth arrest and DNA-damage-inducible, alpha)
- Il23a (interleukin 23 subunit alpha)
- Hes1 (hes family bHLH transcription factor 1)
- C11orf87
- Pard6b (par-6 family cell polarity regulator beta)
- Faf2 (Fas associated factor family member 2)
- Mmp14 (matrix metallopeptidase 14)
- Nkx2-2 (NK2 homeobox 2)
- Qki (QKI, KH domain containing RNA binding)
- Nfkbiz (NFKB inhibitor zeta)
- Pdk4 (pyruvate dehydrogenase kinase 4)
- Numb (NUMB, endocytic adaptor protein)
- Ctbs (chitobiase)
- Pura (purine rich element binding protein A)
- Stmn2 (stathmin 2)

Score weaker than -0.2, or not scored (489):
9330159F19Rikl, Abat, Abca8, Abce1, Abr, Actn1, Actn4, Acvr2b, Adam10, Adam12, Adarb2, Adgrl2, Adnp, Adora2b, Aff1, Aff4, Agfg2, Ahdc1, Akt1, Akt3, Amd1, Ankrd50, Anln, Apc, Arcn1,
Arhgap5, Arhgef40, Arid2, Arih2, Arl2bp, Ascl1, Atad2, Atmin, Atp1a1, Atp1b4, Atp8b2, Atxn1, Atxn7, Bace1, Barhl2, Bhlhe40, Bicc1, Bmp2, Bmp3, Bmper, Brinp3, Bsdc1, Bzw1, C10orf12, C11orf58,
C16orf72, C3orf58, C8orf4, Ca12, Cadm1, Cadm2, Calcoco1, Camsap2, Cand1, Capza2, Ccl22, Ccne2, Ccnl1, Cd47, Cda, Cdc42bpg, Cdc73, Cdyl2, Cebpa, Cebpb, Cep350, Chd7, Chrm2, Chst2, Cilk1,
Cisd1, Cldn14, Clip4, Clstn3, Cnot2, Cnot6, Cntn4, Cpeb4, Creb1, Crim1, Crk, Crtc2, Csmd1, Csmd2, Csrnp3, Ctdnep1, Cybrd1, Cyp26b1, Cyth3, Dach1, Dcaf1, Dclk1, Dcp2, Dcun1d1, Dennd4a,
Dgat2, Dlg3, Dmd, Dmxl1, Dnajc21, Dnmt3a, Dr1, Dsel, Dusp6, Dyrk1a, Edar, Efnb2, Eif2s2, Eif3a, Eif4g2, Eif5a2, Elavl4, Epha8, Erc1, Esrrg, Etv3, Etv5, Etv6, Fam131b, Fam13c,
Fam216a, Fbxo32, Fbxo42, Fech, Fgf9, Fgfr2, Fnip1, Fosb, Foxd2, Foxd3, Foxg1, Foxo1, Foxp1, Frmpd4, Frs2, Fzd5, Fzd8, Gabpa, Gabpb2, Gabra1, Gata3, Gbx2, Glg1, Glis3, Gnb2,
Gnpnat1, Golga1, Gopc, Gpc6, Gpr161, Gpr50, Gramd1b, Gramd4, Grin2b, Gtpbp1, Hapln1, Hcfc1, Hectd1, Hectd4, Heg1, Herc2, Hgf, Hlf, Hoxa10, Hoxa11, Hoxb2, Hoxd11, Hoxd13, Hr, Hspa4,
HSPE1-MOB4, Igsf10, Ikzf2, Il1rapl1, Inhbb, Iqck, Iqsec2, Irf2bp2, Itgb1bp1, Kansl1l, Kat6a, Kcnn3, Kdm7a, KIAA1199, KIAA1432, KIAA1468, Kirrel1, Klf3, Klf7, Klf8, Klhl29, Ktn1, L1cam, Larp1, Larp4,
Larp4b, Lca5, Ldlrad4, Lhx5, Lig3, Lin9, Lpar1, Lrch1, Lrig1, Lsamp, Map2, Map2k4, Map2k6, Mapk1ip1l, Mapk6, Mapre2, Mbnl2, Mecp2, Med12l, Med13, Mef2d, Meis1, Met, Metrnl, Mex3a,
Mex3b, Mgat4a, Mia2, Mindy2, Mkx, Mlx, Mob4, Mpp2, Msi2, Msn, Msx1, Mylk, Myo9a, Myt1l, N4bp2, Nckap1, Ncoa1, Ncoa2, Ndst1, Neo1, Nfia, Nfib, Nfix, Nhlrc2, Nipbl,
Nln, Nmt1, Nog, Nova1, Nptx2, Nr2f2, Nr3c1, Nr4a2, Nr4a3, Nrde2, Nrg2, Nsf, Ntn1, Nuak1, Numbl, Nup107, Nup85, Ocrl, Ogt, Onecut2, Onecut3, Osbp, Pabpc1, Pappa, Pappa2,
Paqr3, Parp8, Pcdh10, Pcdha1, Pcdha10, Pcdha11, Pcdha12, Pcdha13, Pcdha2, Pcdha3, Pcdha4, Pcdha5, Pcdha6, Pcdha7, Pcdha8, Pcdha9, Pcdhac1, Pcdhac2, Pcf11, Pcgf3, Pcnx1, Pde10a, Pde4d, Pde6a, Pde7b,
Pdpk1, Peli1, Phf21a, Phrf1, Pik3ca, Pikfyve, Pitx1, Pkia, Pkn2, Pknox1, Pld5, Plpp3, Plxna2, Plxnc1, Pmepa1, Pmpcb, Pnrc1, POC1B-GALNT4, Poglut3, Pou4f1, Ppargc1a, Ppm1d, Ppm1k, Ppp2r2c, Ppp6r1,
Pptc7, Prima1, Prkg1, Prok2, Psd2, Pten, Ptges3l, Ptprg, Purg, Qtman, Rab1a, Rab22a, Rab2a, Rab38, Rad21, Rai1, Rala, Ralgds, Rasa1, Rasa2, Rbm27, Rbm38, Rbm7, Rc3h1, Rer1,
Rfesd, Rftn2, Rfx4, Rgs7bp, Rnf214, Rnf222, Rnf38, Rora, Rorb, RP11-407N17.3, Rps6ka3, Rrp1b, Rsf1, Satb1, Scai, Scn2b, Scn5a, Sema5a, Septin7, Serinc1, Sertad2, Sestd1, Setd1b, Setd2, Setd7,
Sez6, Sf1, Sh3bp5, Sh3d19, Shank3, Shisa6, Sike1, Skic3, Slc10a7, Slc16a1, Slc18a2, Slc24a2, Slc25a33, Slc30a1, Slc6a17, Slc6a5, Slc7a14, Slit3, Smad6, Smarca5, Smarcad1, Sntb1, Sntb2, Snx17, Socs4,
SOGA3, Sox4, Sp1, Sp3, Spag9, Sppl2a, Sppl3, Spry2, Srcin1, Srpk2, Srsf10, Ssh1, St8sia2, St8sia4, Stim2, Stk4, Strn, Stx7, Styx, Supt3h, Syne1, Syp, Taf5l1, Tafa1, Tafa2,
Taok1, Tbc1d9, Tbx4, Tcerg1, Tcf4, Tead3, Tenm1, Tet2, Tet3, Tfap4, Tfdp1, Tgfa, Tle4, Tlr4, Tmem161b, Tmem38b, Tnfaip3, Tnks2, Tnrc18, Tnrc6a, Top1, Trak2, Trappc8, Trpm3, Trpv3,
Ttll7, Txlnb, Ube2e3, Ube2h, Ube2w, Usp15, Ust, Vamp2, Vcan, Vegfc, Vwc2, Wdr11, Wdr37, Wnt2b, Wnt3, Wnt5a, Xk, Yod1, Zbtb20, Zbtb34, Zbtb43, Zbtb46, Zc3h6, Zc3h7b, Zcchc14,
Zcchc24, Zdhhc5, Zdhhc9, Zeb2, Zer1, Zfp423, Zfp516, Zfp644, Zfp710, Zfp91, Zhx1, ZNF236, Zswim6, Zzz3

microRNA family: miR-374-5p (seed UAUAAUA)
Members: rno-miR-374-5p AUAUAAUACAACCUGCUAAGUG
